Tricarboxylic acid cycle in Chenopodium quinoa

Class: Carbohydrate metabolism. Proteins placed by automatic annotation (unreviewed entries).

Sub-pathway: succinate from succinyl-CoA (ligase route)
Step 1 of 1: succinate--CoA ligase (ADP-forming) (EC 6.2.1.5). Genes: AUR62003546 (A0A803KWY8), AUR62017711 (A0A803LRY2), LOC110716262 (A0A803MNW9)
  succinate + ATP + CoA = succinyl-CoA + ADP + phosphate [RHEA:17661]

Sub-pathway: fumarate from succinate (eukaryal route)
Step 1 of 1: succinate dehydrogenase (EC 1.3.5.1). Genes: AUR62002018 (A0A803KSL0), LOC110681710 (A0A803KXM4), AUR62004044 (A0A803KYD5), AUR62007559 (A0A803L6S0), LOC110740304 (A0A803M845), AUR62037146 (A0A803MY66)
  a quinone + succinate = fumarate + a quinol [RHEA:40523]
